Regulon: LOC_Os03g58250 targets (part 1 of 2)
Species: Oryza sativa Japonica Group
Database: PlantRegMap

Genes with the motif in their promoter (2403):
AIP1, ChrSy.fgenesh.gene.66, ChrUn.fgenesh.gene.34, CPK23, FBA1, GA20OX3, GSK4, HIRL1, LOC_Os01g01440, LOC_Os01g01500, LOC_Os01g01910, LOC_Os01g02050, LOC_Os01g02070, LOC_Os01g02240, LOC_Os01g02470, LOC_Os01g02480, LOC_Os01g02830, LOC_Os01g02840, LOC_Os01g03160, LOC_Os01g03190, LOC_Os01g03520, LOC_Os01g03860, LOC_Os01g03970, LOC_Os01g03980, LOC_Os01g04350,
LOC_Os01g04660, LOC_Os01g05080, LOC_Os01g05160, LOC_Os01g05260, LOC_Os01g05510, LOC_Os01g05530, LOC_Os01g05610, LOC_Os01g05630, LOC_Os01g05900, LOC_Os01g05970, LOC_Os01g06010, LOC_Os01g06290, LOC_Os01g06310, LOC_Os01g06330, LOC_Os01g07260, LOC_Os01g07376, LOC_Os01g07520, LOC_Os01g07530, LOC_Os01g07700, LOC_Os01g07810, LOC_Os01g08020, LOC_Os01g08760, LOC_Os01g08860, LOC_Os01g09180, LOC_Os01g09440,
LOC_Os01g09660, LOC_Os01g09665, LOC_Os01g10195, LOC_Os01g10270, LOC_Os01g10520, LOC_Os01g10560, LOC_Os01g10610, LOC_Os01g10640, LOC_Os01g10830, LOC_Os01g10880, LOC_Os01g11020, LOC_Os01g11130, LOC_Os01g11190, LOC_Os01g11690, LOC_Os01g12180, LOC_Os01g12990, LOC_Os01g13180, LOC_Os01g13285, LOC_Os01g13890, LOC_Os01g13940, LOC_Os01g14340, LOC_Os01g14380, LOC_Os01g14390, LOC_Os01g14410, LOC_Os01g14580,
LOC_Os01g14670, LOC_Os01g15010, LOC_Os01g15220, LOC_Os01g15320, LOC_Os01g15399, LOC_Os01g15490, LOC_Os01g15510, LOC_Os01g15640, LOC_Os01g16040, LOC_Os01g16152, LOC_Os01g17402, LOC_Os01g17410, LOC_Os01g18160, LOC_Os01g18310, LOC_Os01g18400, LOC_Os01g18560, LOC_Os01g18730, LOC_Os01g19490, LOC_Os01g19770, LOC_Os01g19780, LOC_Os01g20850, LOC_Os01g21050, LOC_Os01g21060, LOC_Os01g21080, LOC_Os01g21180,
LOC_Os01g21340, LOC_Os01g21440, LOC_Os01g21620, LOC_Os01g22090, LOC_Os01g22100, LOC_Os01g22720, LOC_Os01g22850, LOC_Os01g22870, LOC_Os01g22880, LOC_Os01g22990, LOC_Os01g23550, LOC_Os01g24070, LOC_Os01g24710, LOC_Os01g24990, LOC_Os01g27000, LOC_Os01g27280, LOC_Os01g27520, LOC_Os01g27530, LOC_Os01g28000, LOC_Os01g28150, LOC_Os01g28980, LOC_Os01g29250, LOC_Os01g29390, LOC_Os01g29409, LOC_Os01g29550,
LOC_Os01g29590, LOC_Os01g31100, LOC_Os01g31124, LOC_Os01g31580, LOC_Os01g31590, LOC_Os01g31690, LOC_Os01g32150, LOC_Os01g32160, LOC_Os01g32184, LOC_Os01g32410, LOC_Os01g32430, LOC_Os01g33720, LOC_Os01g33830, LOC_Os01g34860, LOC_Os01g34900, LOC_Os01g35800, LOC_Os01g35990, LOC_Os01g36060, LOC_Os01g36080, LOC_Os01g36530, LOC_Os01g36880, LOC_Os01g37030, LOC_Os01g37370, LOC_Os01g37510, LOC_Os01g37520,
LOC_Os01g38040, LOC_Os01g38500, LOC_Os01g39030, LOC_Os01g39040, LOC_Os01g39134, LOC_Os01g39260, LOC_Os01g39310, LOC_Os01g39590, LOC_Os01g39960, LOC_Os01g40180, LOC_Os01g40570, LOC_Os01g40960, LOC_Os01g40980, LOC_Os01g41030, LOC_Os01g41110, LOC_Os01g41220, LOC_Os01g41480, LOC_Os01g41600, LOC_Os01g41710, LOC_Os01g42080, LOC_Os01g42700, LOC_Os01g42800, LOC_Os01g43040, LOC_Os01g43170, LOC_Os01g43200,
LOC_Os01g43280, LOC_Os01g43330, LOC_Os01g44030, LOC_Os01g44270, LOC_Os01g45070, LOC_Os01g45370, LOC_Os01g45670, LOC_Os01g45720, LOC_Os01g45750, LOC_Os01g45820, LOC_Os01g46420, LOC_Os01g46810, LOC_Os01g46970, LOC_Os01g47210, LOC_Os01g47230, LOC_Os01g47480, LOC_Os01g47950, LOC_Os01g47970, LOC_Os01g48490, LOC_Os01g48720, LOC_Os01g49090, LOC_Os01g49230, LOC_Os01g49890, LOC_Os01g50180, LOC_Os01g50190,
LOC_Os01g50730, LOC_Os01g50960, LOC_Os01g50990, LOC_Os01g51410, LOC_Os01g51660, LOC_Os01g51730, LOC_Os01g52110, LOC_Os01g52120, LOC_Os01g52240, LOC_Os01g52260, LOC_Os01g52420, LOC_Os01g52720, LOC_Os01g53420, LOC_Os01g53480, LOC_Os01g53970, LOC_Os01g54340, LOC_Os01g54360, LOC_Os01g54370, LOC_Os01g54784, LOC_Os01g54940, LOC_Os01g55540, LOC_Os01g55580, LOC_Os01g56150, LOC_Os01g56160, LOC_Os01g56170,
LOC_Os01g56290, LOC_Os01g56700, LOC_Os01g56890, LOC_Os01g57294, LOC_Os01g57324, LOC_Os01g58220, LOC_Os01g58230, LOC_Os01g58410, LOC_Os01g59070, LOC_Os01g59430, LOC_Os01g59900, LOC_Os01g60140, LOC_Os01g60160, LOC_Os01g60350, LOC_Os01g60560, LOC_Os01g60590, LOC_Os01g60760, LOC_Os01g61030, LOC_Os01g61530, LOC_Os01g61720, LOC_Os01g61920, LOC_Os01g61950, LOC_Os01g62060, LOC_Os01g62360, LOC_Os01g62440,
LOC_Os01g62710, LOC_Os01g62810, LOC_Os01g62830, LOC_Os01g62945, LOC_Os01g63090, LOC_Os01g63100, LOC_Os01g64140, LOC_Os01g64230, LOC_Os01g64530, LOC_Os01g64690, LOC_Os01g64780, LOC_Os01g65169, LOC_Os01g65600, LOC_Os01g65750, LOC_Os01g65850, LOC_Os01g65970, LOC_Os01g66330, LOC_Os01g66340, LOC_Os01g66570, LOC_Os01g67054, LOC_Os01g67170, LOC_Os01g67220, LOC_Os01g67320, LOC_Os01g67480, LOC_Os01g67630,
LOC_Os01g67940, LOC_Os01g68420, LOC_Os01g68440, LOC_Os01g68524, LOC_Os01g68770, LOC_Os01g68970, LOC_Os01g70060, LOC_Os01g70100, LOC_Os01g70460, LOC_Os01g70540, LOC_Os01g71420, LOC_Os01g71430, LOC_Os01g71720, LOC_Os01g71750, LOC_Os01g71870, LOC_Os01g71960, LOC_Os01g72360, LOC_Os01g72660, LOC_Os01g72800, LOC_Os01g73280, LOC_Os01g73310, LOC_Os01g73440, LOC_Os01g73460, LOC_Os01g73800, LOC_Os01g73810,
LOC_Os01g73890, LOC_Os01g74100, LOC_Os01g74350, LOC_Os02g01340, LOC_Os02g01510, LOC_Os02g02620, LOC_Os02g02920, LOC_Os02g03110, LOC_Os02g03330, LOC_Os02g03560, LOC_Os02g04510, LOC_Os02g04670, LOC_Os02g04900, LOC_Os02g05120, LOC_Os02g05244, LOC_Os02g05410, LOC_Os02g05600, LOC_Os02g05630, LOC_Os02g06300, LOC_Os02g06340, LOC_Os02g06420, LOC_Os02g06840, LOC_Os02g06960, LOC_Os02g07250, LOC_Os02g07380,
LOC_Os02g07390, LOC_Os02g07700, LOC_Os02g07709, LOC_Os02g07840, LOC_Os02g08100, LOC_Os02g08150, LOC_Os02g08370, LOC_Os02g09060, LOC_Os02g09510, LOC_Os02g09660, LOC_Os02g09670, LOC_Os02g09910, LOC_Os02g10160, LOC_Os02g10170, LOC_Os02g10430, LOC_Os02g10830, LOC_Os02g11859, LOC_Os02g12460, LOC_Os02g12810, LOC_Os02g13270, LOC_Os02g13790, LOC_Os02g13860, LOC_Os02g13920, LOC_Os02g14230, LOC_Os02g14290,
LOC_Os02g14530, LOC_Os02g14610, LOC_Os02g14855, LOC_Os02g14860, LOC_Os02g15540, LOC_Os02g15700, LOC_Os02g15704, LOC_Os02g15790, LOC_Os02g16030, LOC_Os02g16560, LOC_Os02g17220, LOC_Os02g18390, LOC_Os02g18400, LOC_Os02g18450, LOC_Os02g19050, LOC_Os02g20990, LOC_Os02g21460, LOC_Os02g21480, LOC_Os02g21630, LOC_Os02g21910, LOC_Os02g22290, LOC_Os02g22350, LOC_Os02g22490, LOC_Os02g22780, LOC_Os02g22810,
LOC_Os02g24210, LOC_Os02g25890, LOC_Os02g26120, LOC_Os02g26140, LOC_Os02g26320, LOC_Os02g26530, LOC_Os02g26590, LOC_Os02g26820, LOC_Os02g26850, LOC_Os02g27140, LOC_Os02g27180, LOC_Os02g27450, LOC_Os02g27730, LOC_Os02g27740, LOC_Os02g27760, LOC_Os02g27800, LOC_Os02g27830, LOC_Os02g27900, LOC_Os02g27960, LOC_Os02g28140, LOC_Os02g28160, LOC_Os02g29090, LOC_Os02g29220, LOC_Os02g29480, LOC_Os02g30114,
LOC_Os02g30310, LOC_Os02g30430, LOC_Os02g30470, LOC_Os02g30750, LOC_Os02g30890, LOC_Os02g31020, LOC_Os02g31150, LOC_Os02g31230, LOC_Os02g32180, LOC_Os02g32280, LOC_Os02g32350, LOC_Os02g32390, LOC_Os02g32440, LOC_Os02g32600, LOC_Os02g32630, LOC_Os02g32780, LOC_Os02g32790, LOC_Os02g32814, LOC_Os02g32930, LOC_Os02g32960, LOC_Os02g33020, LOC_Os02g33170, LOC_Os02g33250, LOC_Os02g33380, LOC_Os02g33580,
LOC_Os02g33710, LOC_Os02g33900, LOC_Os02g34070, LOC_Os02g34090, LOC_Os02g34190, LOC_Os02g34220, LOC_Os02g34310, LOC_Os02g34560, LOC_Os02g34640, LOC_Os02g34780, LOC_Os02g34910, LOC_Os02g35070, LOC_Os02g35660, LOC_Os02g35720, LOC_Os02g35820, LOC_Os02g36560, LOC_Os02g36749, LOC_Os02g36890, LOC_Os02g36910, LOC_Os02g37060, LOC_Os02g37450, LOC_Os02g37560, LOC_Os02g38060, LOC_Os02g38110, LOC_Os02g38250,
LOC_Os02g38350, LOC_Os02g38990, LOC_Os02g40150, LOC_Os02g40170, LOC_Os02g40220, LOC_Os02g40420, LOC_Os02g40680, LOC_Os02g40750, LOC_Os02g40870, LOC_Os02g41490, LOC_Os02g41670, LOC_Os02g41750, LOC_Os02g41850, LOC_Os02g41920, LOC_Os02g42050, LOC_Os02g42230, LOC_Os02g42740, LOC_Os02g43330, LOC_Os02g43480, LOC_Os02g43490, LOC_Os02g43720, LOC_Os02g43860, LOC_Os02g44540, LOC_Os02g44800, LOC_Os02g44910,
LOC_Os02g44950, LOC_Os02g45290, LOC_Os02g45480, LOC_Os02g45640, LOC_Os02g45650, LOC_Os02g45840, LOC_Os02g45940, LOC_Os02g45950, LOC_Os02g46030, LOC_Os02g46370, LOC_Os02g46390, LOC_Os02g46400, LOC_Os02g46410, LOC_Os02g46530, LOC_Os02g46690, LOC_Os02g46770, LOC_Os02g46810, LOC_Os02g46870, LOC_Os02g47150, LOC_Os02g47370, LOC_Os02g47460, LOC_Os02g47630, LOC_Os02g48070, LOC_Os02g48590, LOC_Os02g48750,
LOC_Os02g49530, LOC_Os02g49740, LOC_Os02g50030, LOC_Os02g50380, LOC_Os02g50750, LOC_Os02g50940, LOC_Os02g51140, LOC_Os02g51190, LOC_Os02g51310, LOC_Os02g51820, LOC_Os02g51900, LOC_Os02g52090, LOC_Os02g52330, LOC_Os02g52620, LOC_Os02g52810, LOC_Os02g53169, LOC_Os02g53400, LOC_Os02g53835, LOC_Os02g54110, LOC_Os02g54230, LOC_Os02g54690, LOC_Os02g54750, LOC_Os02g54920, LOC_Os02g54930, LOC_Os02g55050,
LOC_Os02g55120, LOC_Os02g55930, LOC_Os02g55940, LOC_Os02g55970, LOC_Os02g56010, LOC_Os02g56070, LOC_Os02g56900, LOC_Os02g56940, LOC_Os02g57150, LOC_Os02g57800, LOC_Os02g58120, LOC_Os02g58420, LOC_Os02g58440, LOC_Os03g01920, LOC_Os03g01960, LOC_Os03g02320, LOC_Os03g02740, LOC_Os03g02780, LOC_Os03g02890, LOC_Os03g03190, LOC_Os03g03490, LOC_Os03g03650, LOC_Os03g03800, LOC_Os03g04560, LOC_Os03g04610,
LOC_Os03g04770, LOC_Os03g05080, LOC_Os03g05540, LOC_Os03g05940, LOC_Os03g06210, LOC_Os03g06220, LOC_Os03g06530, LOC_Os03g06600, LOC_Os03g07150, LOC_Os03g07500, LOC_Os03g07570, LOC_Os03g07720, LOC_Os03g07800, LOC_Os03g07910, LOC_Os03g08800, LOC_Os03g08810, LOC_Os03g09030, LOC_Os03g10400, LOC_Os03g10410, LOC_Os03g10420, LOC_Os03g10670, LOC_Os03g10755, LOC_Os03g11890, LOC_Os03g12064, LOC_Os03g12130,
LOC_Os03g13940, LOC_Os03g14160, LOC_Os03g14170, LOC_Os03g14700, LOC_Os03g14920, LOC_Os03g15033, LOC_Os03g15040, LOC_Os03g15260, LOC_Os03g15400, LOC_Os03g15470, LOC_Os03g16250, LOC_Os03g16430, LOC_Os03g16812, LOC_Os03g17250, LOC_Os03g17380, LOC_Os03g17570, LOC_Os03g18190, LOC_Os03g18220, LOC_Os03g18440, LOC_Os03g18580, LOC_Os03g18590, LOC_Os03g18720, LOC_Os03g18729, LOC_Os03g19080, LOC_Os03g19560,
LOC_Os03g19610, LOC_Os03g19860, LOC_Os03g19920, LOC_Os03g19930, LOC_Os03g20800, LOC_Os03g20860, LOC_Os03g21020, LOC_Os03g21380, LOC_Os03g21400, LOC_Os03g21540, LOC_Os03g21640, LOC_Os03g21940, LOC_Os03g21980, LOC_Os03g22060, LOC_Os03g22070, LOC_Os03g22190, LOC_Os03g22270, LOC_Os03g22370, LOC_Os03g22530, LOC_Os03g22650, LOC_Os03g22870, LOC_Os03g22960, LOC_Os03g23000, LOC_Os03g23250, LOC_Os03g24000,
LOC_Os03g24090, LOC_Os03g24100, LOC_Os03g24140, LOC_Os03g24170, LOC_Os03g24300, LOC_Os03g24620, LOC_Os03g24770, LOC_Os03g24780, LOC_Os03g24950, LOC_Os03g25640, LOC_Os03g25840, LOC_Os03g25950, LOC_Os03g26280, LOC_Os03g26570, LOC_Os03g26870, LOC_Os03g27160, LOC_Os03g27880, LOC_Os03g27960, LOC_Os03g28910, LOC_Os03g29045, LOC_Os03g29065, LOC_Os03g29360, LOC_Os03g29810, LOC_Os03g29850, LOC_Os03g29864,
LOC_Os03g29980, LOC_Os03g30290, LOC_Os03g30770, LOC_Os03g30790, LOC_Os03g31230, LOC_Os03g31546, LOC_Os03g31550, LOC_Os03g31870, LOC_Os03g32200, LOC_Os03g32642, LOC_Os03g32880, LOC_Os03g32940, LOC_Os03g33710, LOC_Os03g34020, LOC_Os03g34040, LOC_Os03g34310, LOC_Os03g35350, LOC_Os03g35490, LOC_Os03g35510, LOC_Os03g36460, LOC_Os03g36660, LOC_Os03g37050, LOC_Os03g37170, LOC_Os03g37250, LOC_Os03g37260,
LOC_Os03g37580, LOC_Os03g37860, LOC_Os03g37900, LOC_Os03g37970, LOC_Os03g38440, LOC_Os03g38490, LOC_Os03g38790, LOC_Os03g38860, LOC_Os03g39129, LOC_Os03g39407, LOC_Os03g39598, LOC_Os03g39720, LOC_Os03g39780, LOC_Os03g39830, LOC_Os03g39880, LOC_Os03g39960, LOC_Os03g40040, LOC_Os03g40260, LOC_Os03g40320, LOC_Os03g41080, LOC_Os03g41380, LOC_Os03g41460, LOC_Os03g41530, LOC_Os03g41640, LOC_Os03g41940,
LOC_Os03g42060, LOC_Os03g42280, LOC_Os03g42350, LOC_Os03g43390, LOC_Os03g43430, LOC_Os03g44159, LOC_Os03g44530, LOC_Os03g44560, LOC_Os03g44580, LOC_Os03g44590, LOC_Os03g44720, LOC_Os03g44850, LOC_Os03g45260, LOC_Os03g45344, LOC_Os03g45350, LOC_Os03g46052, LOC_Os03g46600, LOC_Os03g47160, LOC_Os03g47300, LOC_Os03g47460, LOC_Os03g47930, LOC_Os03g48040, LOC_Os03g48340, LOC_Os03g49126, LOC_Os03g49490,
LOC_Os03g49640, LOC_Os03g49730, LOC_Os03g49750, LOC_Os03g49800, LOC_Os03g49820, LOC_Os03g50310, LOC_Os03g50550, LOC_Os03g50730, LOC_Os03g50800, LOC_Os03g50990, LOC_Os03g51050, LOC_Os03g51200, LOC_Os03g51260, LOC_Os03g51479, LOC_Os03g51510, LOC_Os03g51620, LOC_Os03g53090, LOC_Os03g53230, LOC_Os03g53270, LOC_Os03g53310, LOC_Os03g53340, LOC_Os03g53430, LOC_Os03g53580, LOC_Os03g54070, LOC_Os03g55000,
LOC_Os03g55100, LOC_Os03g56000, LOC_Os03g56100, LOC_Os03g56290, LOC_Os03g56330, LOC_Os03g56600, LOC_Os03g56810, LOC_Os03g56980, LOC_Os03g57110, LOC_Os03g57149, LOC_Os03g57840, LOC_Os03g57910, LOC_Os03g58180, LOC_Os03g58230, LOC_Os03g58350, LOC_Os03g58590, LOC_Os03g58780, LOC_Os03g58910, LOC_Os03g59610, LOC_Os03g59630, LOC_Os03g59780, LOC_Os03g59920, LOC_Os03g60250, LOC_Os03g60400, LOC_Os03g60410,
LOC_Os03g60580, LOC_Os03g60740, LOC_Os03g60750, LOC_Os03g61050, LOC_Os03g61490, LOC_Os03g61530, LOC_Os03g61600, LOC_Os03g61610, LOC_Os03g61990, LOC_Os03g62080, LOC_Os03g62170, LOC_Os03g62360, LOC_Os03g62550, LOC_Os03g62560, LOC_Os03g62870, LOC_Os03g62880, LOC_Os03g63160, LOC_Os03g63190, LOC_Os03g63300, LOC_Os03g63310, LOC_Os03g63430, LOC_Os03g63520, LOC_Os03g63530, LOC_Os03g63540, LOC_Os03g63770,
LOC_Os03g63999, LOC_Os03g64160, LOC_Os04g01530, LOC_Os04g02530, LOC_Os04g04020, LOC_Os04g04180, LOC_Os04g04720, LOC_Os04g05510, LOC_Os04g06290, LOC_Os04g06650, LOC_Os04g06670, LOC_Os04g06780, LOC_Os04g06950, LOC_Os04g07870, LOC_Os04g08160, LOC_Os04g08170, LOC_Os04g08590, LOC_Os04g08610, LOC_Os04g09340, LOC_Os04g09350, LOC_Os04g09620, LOC_Os04g09870, LOC_Os04g10360, LOC_Os04g10730, LOC_Os04g10750,
LOC_Os04g11090, LOC_Os04g11660, LOC_Os04g13710, LOC_Os04g14360, LOC_Os04g14370, LOC_Os04g14510, LOC_Os04g14730, LOC_Os04g14740, LOC_Os04g16050, LOC_Os04g16670, LOC_Os04g16850, LOC_Os04g16860, LOC_Os04g17700, LOC_Os04g18650, LOC_Os04g18870, LOC_Os04g20000, LOC_Os04g20360, LOC_Os04g21090, LOC_Os04g22450, LOC_Os04g22570, LOC_Os04g24130, LOC_Os04g24250, LOC_Os04g24410, LOC_Os04g24540, LOC_Os04g25370,
LOC_Os04g25490, LOC_Os04g25784, LOC_Os04g25950, LOC_Os04g25970, LOC_Os04g26130, LOC_Os04g27034, LOC_Os04g27650, LOC_Os04g27840, LOC_Os04g27850, LOC_Os04g27950, LOC_Os04g28260, LOC_Os04g28780, LOC_Os04g28880, LOC_Os04g29110, LOC_Os04g29920, LOC_Os04g29970, LOC_Os04g30200, LOC_Os04g30230, LOC_Os04g30320, LOC_Os04g30370, LOC_Os04g30720, LOC_Os04g31010, LOC_Os04g31030, LOC_Os04g31730, LOC_Os04g31940,
LOC_Os04g32010, LOC_Os04g32560, LOC_Os04g32610, LOC_Os04g33090, LOC_Os04g33140, LOC_Os04g33370, LOC_Os04g33710, LOC_Os04g33720, LOC_Os04g33800, LOC_Os04g34760, LOC_Os04g35050, LOC_Os04g35090, LOC_Os04g35280, LOC_Os04g35390, LOC_Os04g35430, LOC_Os04g35670, LOC_Os04g36810, LOC_Os04g36859, LOC_Os04g36890, LOC_Os04g37410, LOC_Os04g37450, LOC_Os04g38170, LOC_Os04g38240, LOC_Os04g38630, LOC_Os04g39340,
LOC_Os04g39410, LOC_Os04g39510, LOC_Os04g39570, LOC_Os04g40290, LOC_Os04g40330, LOC_Os04g40370, LOC_Os04g40380, LOC_Os04g40530, LOC_Os04g40740, LOC_Os04g40750, LOC_Os04g41010, LOC_Os04g41170, LOC_Os04g41200, LOC_Os04g41220, LOC_Os04g41410, LOC_Os04g41580, LOC_Os04g41630, LOC_Os04g41759, LOC_Os04g41820, LOC_Os04g41920, LOC_Os04g41930, LOC_Os04g42280, LOC_Os04g43570, LOC_Os04g43750, LOC_Os04g43824,
LOC_Os04g44300, LOC_Os04g44660, LOC_Os04g44870, LOC_Os04g45100, LOC_Os04g45190, LOC_Os04g46360, LOC_Os04g46950, LOC_Os04g47140, LOC_Os04g47460, LOC_Os04g47550, LOC_Os04g47580, LOC_Os04g47912, LOC_Os04g47960, LOC_Os04g48310, LOC_Os04g48970, LOC_Os04g49050, LOC_Os04g49350, LOC_Os04g49420, LOC_Os04g49680, LOC_Os04g49940, LOC_Os04g50020, LOC_Os04g50080, LOC_Os04g50790, LOC_Os04g51390, LOC_Os04g51796,
LOC_Os04g51800, LOC_Os04g52510, LOC_Os04g52960, LOC_Os04g53070, LOC_Os04g53120, LOC_Os04g53200, LOC_Os04g53490, LOC_Os04g54090, LOC_Os04g54190, LOC_Os04g54520, LOC_Os04g54540, LOC_Os04g54720, LOC_Os04g54920, LOC_Os04g55780, LOC_Os04g55860, LOC_Os04g56150, LOC_Os04g56560, LOC_Os04g56970, LOC_Os04g57300, LOC_Os04g57890, LOC_Os04g57910, LOC_Os04g58200, LOC_Os04g58320, LOC_Os04g58390, LOC_Os04g58890,
LOC_Os04g59100, LOC_Os04g59300, LOC_Os05g01020, LOC_Os05g01510, LOC_Os05g01840, LOC_Os05g01960, LOC_Os05g02030, LOC_Os05g02230, LOC_Os05g02300, LOC_Os05g02360, LOC_Os05g02690, LOC_Os05g02700, LOC_Os05g02970, LOC_Os05g03350, LOC_Os05g03370, LOC_Os05g03600, LOC_Os05g03780, LOC_Os05g03820, LOC_Os05g04070, LOC_Os05g04080, LOC_Os05g04120, LOC_Os05g04130, LOC_Os05g04160, LOC_Os05g04500, LOC_Os05g04530,
LOC_Os05g04620, LOC_Os05g04870, LOC_Os05g04950, LOC_Os05g05190, LOC_Os05g05220, LOC_Os05g05290, LOC_Os05g05590, LOC_Os05g05900, LOC_Os05g06000, LOC_Os05g06014, LOC_Os05g06340, LOC_Os05g06440, LOC_Os05g06690, LOC_Os05g07250, LOC_Os05g07300, LOC_Os05g07750, LOC_Os05g07930, LOC_Os05g07940, LOC_Os05g08710, LOC_Os05g09430, LOC_Os05g10250, LOC_Os05g10360, LOC_Os05g10570, LOC_Os05g10620, LOC_Os05g11000,
LOC_Os05g11220, LOC_Os05g11470, LOC_Os05g11550, LOC_Os05g11780, LOC_Os05g12080, LOC_Os05g12094, LOC_Os05g12100, LOC_Os05g12140, LOC_Os05g12220, LOC_Os05g12481, LOC_Os05g12790, LOC_Os05g13580, LOC_Os05g13620, LOC_Os05g14830, LOC_Os05g15370, LOC_Os05g15750, LOC_Os05g18200, LOC_Os05g18274, LOC_Os05g18310, LOC_Os05g18360, LOC_Os05g18540, LOC_Os05g18730, LOC_Os05g19370, LOC_Os05g19480, LOC_Os05g20100,
LOC_Os05g20330, LOC_Os05g21060, LOC_Os05g22340, LOC_Os05g23220, LOC_Os05g23420, LOC_Os05g23720, LOC_Os05g24160, LOC_Os05g24640, LOC_Os05g25210, LOC_Os05g25290, LOC_Os05g25510, LOC_Os05g25540, LOC_Os05g25930, LOC_Os05g25940, LOC_Os05g25950, LOC_Os05g26730, LOC_Os05g26790, LOC_Os05g26954, LOC_Os05g26980, LOC_Os05g28140, LOC_Os05g28190, LOC_Os05g28280, LOC_Os05g28540, LOC_Os05g28760, LOC_Os05g28800,
LOC_Os05g28870, LOC_Os05g29010, LOC_Os05g29030, LOC_Os05g29050, LOC_Os05g29735, LOC_Os05g29880, LOC_Os05g29930, LOC_Os05g29960, LOC_Os05g30160, LOC_Os05g30530, LOC_Os05g30710, LOC_Os05g30900, LOC_Os05g31290, LOC_Os05g31460, LOC_Os05g32060, LOC_Os05g32200, LOC_Os05g32310, LOC_Os05g32320, LOC_Os05g32850, LOC_Os05g33040, LOC_Os05g33320, LOC_Os05g33520, LOC_Os05g33690, LOC_Os05g33700, LOC_Os05g33740,
LOC_Os05g34120, LOC_Os05g34220, LOC_Os05g34570, LOC_Os05g34690, LOC_Os05g34820, LOC_Os05g34830, LOC_Os05g34880, LOC_Os05g34890, LOC_Os05g34900, LOC_Os05g34910, LOC_Os05g34914, LOC_Os05g34950, LOC_Os05g35000, LOC_Os05g35080, LOC_Os05g35420, LOC_Os05g36100, LOC_Os05g37590, LOC_Os05g37670, LOC_Os05g38010, LOC_Os05g38030, LOC_Os05g38070, LOC_Os05g38310, LOC_Os05g38480, LOC_Os05g38670, LOC_Os05g38740,
LOC_Os05g38780, LOC_Os05g39000, LOC_Os05g39050, LOC_Os05g39230, LOC_Os05g39300, LOC_Os05g39374, LOC_Os05g39380, LOC_Os05g39720, LOC_Os05g39730, LOC_Os05g40310, LOC_Os05g40590, LOC_Os05g41040, LOC_Os05g41130, LOC_Os05g41160, LOC_Os05g41300, LOC_Os05g41570, LOC_Os05g41700, LOC_Os05g41710, LOC_Os05g41880, LOC_Os05g42000, LOC_Os05g42030, LOC_Os05g42200, LOC_Os05g42210, LOC_Os05g43040, LOC_Os05g43140,
LOC_Os05g43170, LOC_Os05g43640, LOC_Os05g44930, LOC_Os05g44980, LOC_Os05g45310, LOC_Os05g45320, LOC_Os05g45360, LOC_Os05g45530, LOC_Os05g45570, LOC_Os05g46090, LOC_Os05g46130, LOC_Os05g46160, LOC_Os05g46240, LOC_Os05g46310, LOC_Os05g46590, LOC_Os05g46700, LOC_Os05g46780, LOC_Os05g48070, LOC_Os05g48380, LOC_Os05g48450, LOC_Os05g48930, LOC_Os05g49030, LOC_Os05g49120, LOC_Os05g49140, LOC_Os05g49320,
LOC_Os05g49360, LOC_Os05g49420, LOC_Os05g49670, LOC_Os05g49680, LOC_Os05g49684, LOC_Os05g49770, LOC_Os05g49860, LOC_Os05g49930, LOC_Os05g49960, LOC_Os05g50250, LOC_Os05g50540, LOC_Os05g50710, LOC_Os05g50850, LOC_Os05g50970, LOC_Os05g51100, LOC_Os05g51110, LOC_Os05g51119, LOC_Os05g51210, LOC_Os05g51380, LOC_Os05g51850, LOC_Os05g51890, LOC_Os06g01160, LOC_Os06g01170, LOC_Os06g01190, LOC_Os06g01195,
LOC_Os06g01200, LOC_Os06g01210, LOC_Os06g01370, LOC_Os06g02280, LOC_Os06g02440, LOC_Os06g02820, LOC_Os06g03010, LOC_Os06g03020, LOC_Os06g03710, LOC_Os06g04030, LOC_Os06g04190, LOC_Os06g04195, LOC_Os06g04540, LOC_Os06g04580, LOC_Os06g04630, LOC_Os06g04640, LOC_Os06g04840, LOC_Os06g04970, LOC_Os06g05200, LOC_Os06g05300, LOC_Os06g05650, LOC_Os06g06520, LOC_Os06g07240, LOC_Os06g07300, LOC_Os06g07340
